Organism: Nicotiana attenuata

Inferred computationally, by protein orthology, from the curated rice pathway; names of forms and residue numbers follow that pathway's proteins.

Steps, following the curated links (steps without a link are placed after those that make their inputs):

Step 1: Fungal recognition by LYP6 step 3: activation of Rac1
Equation: GTP [cytosol] + Rac1GTPase:GDP [plasma membrane] → GDP [cytosol] + Rac1GTPase:GTP [plasma membrane]
Catalyst: chitin:LYP6:phospho-CERK1:RacGEF1 [plasma membrane], guanyl-nucleotide exchange factor activity
Where:
  Rac1GTPase:GDP = complex of RAC1 (ARAC7), GDP
  Rac1GTPase:GTP = complex of RAC1 (ARAC7)
  chitin:LYP6:phospho-CERK1:RacGEF1 = complex of chitin:LYP6, Homologues of phosphorylated-CERK1, Ghost homologue of RacGEF1
  chitin:LYP6 = complex of Ghost homologue of LYP6, chitin (from fungal pathogen)
  chitin (from fungal pathogen) = complex of GlcNAc
  GlcNAc = aldehydo-N-acetyl-D-glucosamine
  Homologues of phosphorylated-CERK1 = any of phospho-phosphorylated-CERK1 (LYK3_2), phospho-phosphorylated-CERK1 (LYK3_4)
  phospho-phosphorylated-CERK1 (LYK3_2): with phosphorylated residue
  phospho-phosphorylated-CERK1 (LYK3_4): with phosphorylated residue
Leads to: step 7

Step 2: Fungal recognition by LYP4 step 3: activation of Rac1
Equation: GTP [cytosol] + Rac1GTPase:GDP [plasma membrane] → GDP [cytosol] + Rac1GTPase:GTP [plasma membrane]
Catalyst: chitin:LYP4:phospho-CERK1:RacGEF1 [plasma membrane], guanyl-nucleotide exchange factor activity
Where:
  chitin:LYP4:phospho-CERK1:RacGEF1 = complex of chitin:LYP4, Homologues of phosphorylated-CERK1, Ghost homologue of RacGEF1
  chitin:LYP4 = complex of Ghost homologue of LYP4, chitin (from fungal pathogen)
Leads to: step 7

Step 3: Fungal recognition Step 3: activation of Rac1 by Chitin: CEBiP:-phospho-CERK1:RacGEF1
Equation: GTP [cytosol] + 2 Rac1GTPase:GDP [plasma membrane] → GDP [cytosol] + Rac1GTPase:GTP [plasma membrane]
Catalyst: Chitin:CEBiP:PhosCERK1:RacGEF1 [plasma membrane], guanyl-nucleotide exchange factor activity
Where:
  Chitin:CEBiP:PhosCERK1:RacGEF1 = complex of Ghost homologue of RacGEF1, Homologues of phosphorylated-CERK1, 2xCEBiP:Chitin
  2xCEBiP:Chitin = complex of 2 Ghost homologue of CEBiP, chitin (from fungal pathogen)
Leads to: step 7

Step 4: Bacterial pathogen recognition by LYP4 step 3: activation of Rac1
Equation: GTP [cytosol] + Rac1GTPase:GDP [plasma membrane] → GDP [cytosol] + Rac1GTPase:GTP [plasma membrane]
Catalyst: peptidoglycan:LYP4:Phospho-CERK1:RacGEF1: [plasma membrane], guanyl-nucleotide exchange factor activity
Where:
  peptidoglycan:LYP4:Phospho-CERK1:RacGEF1: = complex of peptidoglycan:LYP4, Homologues of phosphorylated-CERK1, Ghost homologue of RacGEF1
  peptidoglycan:LYP4 = complex of Ghost homologue of LYP4, Peptidoglycan (from bacterial pathogen)
  Peptidoglycan (from bacterial pathogen) = complex of peptidoglycan
  peptidoglycan (as a complex) = complex of peptidoglycan
Leads to: step 7

Step 5: dephosphorylation of Rac1:GTP
Equation: GDP [cytosol] + Rac1GTPase:GTP [plasma membrane] → GTP [cytosol] + Rac1GTPase:GDP [plasma membrane]
Activators (+): Homologues of SPIN6 [nucleoplasm]
Where:
  Homologues of SPIN6 = any of ROPGAP7_0, ROPGAP7_1

Step 6: Bacterial recognition by LYP6 step3:activation of Rac1 by LYP6:phospho-CERK1:RacGEF1
Equation: GTP [cytosol] + Rac1GTPase:GDP [plasma membrane] → GDP [cytosol] + Rac1GTPase:GTP [plasma membrane]
Catalyst: peptidoglycan:LYP6:phospho-CERK1:RacGEF1: [plasma membrane], GTP-dependent protein kinase activity (EC 2.7.11)
Where:
  peptidoglycan:LYP6:phospho-CERK1:RacGEF1: = complex of peptidoglycan:LYP6, Homologues of phosphorylated-CERK1, Ghost homologue of RacGEF1
  peptidoglycan:LYP6 = complex of Ghost homologue of LYP6, Peptidoglycan (from bacterial pathogen)
Leads to: step 7

Step 7: RBOHB generate superoxide in plasma membrane in response to biotic stress
Equation: O2 + NADPH → NADP+ + H+ + O2.-
Compartment: cytosol
Catalyst: phospho-phosphorylated-RBOHB (A4A49_31111) [plasma membrane], oxidoreductase activity, acting on NAD(P)H (EC 1.6)
Where:
  O2.- = superoxide
  phospho-phosphorylated-RBOHB (A4A49_31111): with phosphorylated residue

Step 8: phosphorylation of SPL11
Equation: Homologues of SPL11 → Homologues of phosphorylated-SPL11
Compartment: nucleoplasm
Catalyst: Homologues of SPIN6, protein kinase activity
Where:
  Homologues of SPL11 = any of SPL11 (PUB13_0), SPL11 (PUB13_1)
  Homologues of phosphorylated-SPL11 = any of phospho-phosphorylated-SPL11 (PUB13_0), phospho-phosphorylated-SPL11 (PUB13_1)
  phospho-phosphorylated-SPL11 (PUB13_0): with phosphorylated residue
  phospho-phosphorylated-SPL11 (PUB13_1): with phosphorylated residue

Step 9: ubiquitination of SPIN6
Equation: Homologues of SPIN6 → Homologues of SPIN6 ubi
Compartment: nucleoplasm
Catalyst: Homologues of phosphorylated-SPL11, ubiquitin-ubiquitin ligase activity
Where:
  Homologues of SPIN6 ubi = any of ROPGAP7_0 {ubiquitinylated lysine}, ROPGAP7_1 {ubiquitinylated lysine}

Step 10: Superoxide dismutase cytosol
Equation: H+ + O2.- → O2 + H2O2
Compartment: cytosol
Catalyst: SODCC_0, superoxide dismutase copper chaperone activity
Follows, from another pathway: RBOHs generate superoxide from oxygen in plasma membrane
Leads on, in another pathway, to: Catalase cytosol

Step 11: phosphorylation of RBOHB by SDS2 complex
Equation: RBOHB (A4A49_31111) → phospho-phosphorylated-RBOHB (A4A49_31111)
Compartment: plasma membrane
Catalyst: phospho-phosphorylated-RLCK176 (APK1A_1) [cytosol], protein kinase activity
Where:
  phospho-phosphorylated-RLCK176 (APK1A_1): with phosphorylated residue

Participating genes (10): A4A49_31111, APK1A_1, ARAC7, LYK3_2, LYK3_4, PUB13_0, PUB13_1, ROPGAP7_0, ROPGAP7_1, SODCC_0

These steps make up the pathway: Recognition of fungal and bacterial pathogens and immunity response
Plant Reactome R-NAT-9611432; GO: response to stress (GO:0006950)

Part of: Responses to stimuli: biotic stimuli and stresses